# Protein biosynthesis > organelle machinery > plastidial ribosome > large ribosomal subunit proteome > component psPSRP5

Organism: Beta vulgaris
Source: MapMan bin assignment (PLAZA 5.0)

Genes assigned to this bin (1):
- EL10Ac3g07347

Identifier: 17.7.2.1.32
Parent bin: Protein biosynthesis > organelle machinery > plastidial ribosome > large ribosomal subunit proteome
